Organism: Algimonas arctica. Proteins placed by automatic annotation (unreviewed entries).

Member: enoyl-[acyl-carrier-protein] reductase (NADH) (EC 1.3.1.9). Genes: GCM10009069_18410 (A0A8J3G2K8)
  a 2,3-saturated acyl-[ACP] + NAD(+) = a (2E)-enoyl-[ACP] + NADH + H(+) [RHEA:10240]
Member: beta-ketoacyl-[acyl-carrier-protein] synthase III (EC 2.3.1.180). Genes: fabH (GCM10009069_03890, A0A8J3G0W5)
  malonyl-[ACP] + acetyl-CoA + H(+) = 3-oxobutanoyl-[ACP] + CO2 + CoA [RHEA:12080]
Member: 3-hydroxyacyl-[acyl-carrier-protein] dehydratase (EC 4.2.1.59); trans-2-decenoyl-[acyl-carrier-protein] isomerase (EC 5.3.3.14). Genes: fabA (GCM10009069_23810, A0A8J3G339)
  a (3R)-hydroxyacyl-[ACP] = a (2E)-enoyl-[ACP] + H2O [RHEA:13097]
  (3R)-hydroxydecanoyl-[ACP] = (2E)-decenoyl-[ACP] + H2O [RHEA:41860]
  (2E)-decenoyl-[ACP] = (3Z)-decenoyl-[ACP] [RHEA:23568]
Member: 3-oxoacyl-[acyl-carrier-protein] reductase (EC 1.1.1.100). Genes: GCM10009069_15290 (A0A8J3G234)
  a (3R)-hydroxyacyl-[ACP] + NADP(+) = a 3-oxoacyl-[ACP] + NADPH + H(+) [RHEA:17397]
Member: beta-ketoacyl-[acyl-carrier-protein] synthase I (EC 2.3.1.41); beta-ketoacyl-[acyl-carrier-protein] synthase II (EC 2.3.1.179). Genes: fabF (GCM10009069_15270, A0A8J3G2C7)
  a fatty acyl-[ACP] + malonyl-[ACP] + H(+) = a 3-oxoacyl-[ACP] + holo-[ACP] + CO2 [RHEA:22836]
  (9Z)-hexadecenoyl-[ACP] + malonyl-[ACP] + H(+) = 3-oxo-(11Z)-octadecenoyl-[ACP] + holo-[ACP] + CO2 [RHEA:55040]
Other members. Genes: accB (GCM10009069_12060, A0A8J3CRK5), acpP (GCM10009069_15280, A0A8J3G2F3)

Pathway: fatty acid biosynthesis (lipid metabolism) in Algimonas arctica.
